Molybdopterin biosynthesis in Miltoncostaea marina SCSIO 60955

Genome GCF_018141525.1 (Actinomycetota); 10 of 12 orthologous groups present.

- ModA, ABC-type molybdate transport system, periplasmic component (COG0725): ITJ85_RS17220 (WP_246496248.1, 236 aa)
- ModB, ABC-type molybdate transport system, permease component (COG4149): ITJ85_RS11750 (WP_217913293.1, 267 aa)
- MoaA, GTP 3',8-cyclase MoaA (COG2896; EC 4.1.99.22): ITJ85_RS14215 (WP_217913759.1, 331 aa)
  GTP + AH2 + S-adenosyl-L-methionine = (8S)-3',8-cyclo-7,8-dihydroguanosine 5'-triphosphate + 5'-deoxyadenosine + L-methionine + A + H(+)
- MoaC, Molybdenum cofactor biosynthesis enzyme MoaC (COG0315; EC 4.6.1.17): ITJ85_RS16840 (WP_217914266.1, 157 aa)
  (8S)-3',8-cyclo-7,8-dihydroguanosine 5'-triphosphate = cyclic pyranopterin phosphate + diphosphate
- MoaE, Molybdopterin synthase catalytic subunit MoaE (COG0314; EC 2.8.1.12): ITJ85_RS03220 (WP_217914918.1, 150 aa)
  2 [molybdopterin-synthase sulfur-carrier protein]-C-terminal-Gly-aminoethanethioate + cyclic pyranopterin phosphate + H2O = molybdopterin + 2 [molybdopterin-synthase sulfur-carrier protein]-C-terminal Gly-Gly + 2 H(+)
- MoaD, Molybdopterin synthase sulfur carrier subunit MoaD (COG1977; EC 2.8.1.12): ITJ85_RS01535 (WP_217914599.1, 93 aa), ITJ85_RS03215 (WP_217914917.1, 83 aa), ITJ85_RS07465 (WP_217915729.1, 90 aa)
  2 [molybdopterin-synthase sulfur-carrier protein]-C-terminal-Gly-aminoethanethioate + cyclic pyranopterin phosphate + H2O = molybdopterin + 2 [molybdopterin-synthase sulfur-carrier protein]-C-terminal Gly-Gly + 2 H(+)
- MobA, Molybdopterin-guanine dinucleotide biosynthesis protein A (COG0746; EC 2.7.7.77): ITJ85_RS14210 (WP_217913758.1, 226 aa)
  Mo-molybdopterin + GTP + H(+) = Mo-molybdopterin guanine dinucleotide + diphosphate
- ThiF, Molybdopterin biosynthesis adenylyltransferase (COG0476; EC 2.7.7.80): ITJ85_RS01530 (WP_217914598.1, 395 aa)
  [molybdopterin-synthase sulfur-carrier protein]-C-terminal Gly-Gly + ATP + H(+) = [molybdopterin-synthase sulfur-carrier protein]-C-terminal Gly-Gly-AMP + diphosphate
- MoeA, Molybdopterin Mo-transferase (COG0303; EC 2.10.1.1): ITJ85_RS06005 (WP_217915449.1, 394 aa)
  adenylyl-molybdopterin + molybdate = Mo-molybdopterin + AMP + H(+)
- MoaB, Molybdopterin adenylyltransferase MoaB/MogA (COG0521; EC 2.7.7.75): ITJ85_RS16845 (WP_217914267.1, 166 aa)
  molybdopterin + ATP + H(+) = adenylyl-molybdopterin + diphosphate
Not found in this genome: ModC (COG4148), MobB (COG1763)
